One subsystem of KBase model GCF_000969965.1, a genome-scale metabolic model of Methanosarcina sp. WWM596: 5 reactions and 2 genes.
The model file names no subsystems; reactions are grouped by the subsystem or pathway that their identifiers have in BiGG, VMH, KEGG or MetaCyc, so a group may be only a fragment of its pathway.

1. L-Isoleucine:2-oxoglutarate aminotransferase, EC 2.6.1.42
   2-Oxoglutarate + L-Isoleucine <-> L-Glutamate + 3MOP  (cytosol)
   Genes: ilvE

2. L-Valine:2-oxoglutarate aminotransferase, EC 2.6.1.42, 2.6.1.6
   2-Oxoglutarate + L-Valine <-> L-Glutamate + 3-Methyl-2-oxobutanoate  (cytosol)
   Genes: ilvE

3. L-Leucine:2-oxoglutarate aminotransferase, EC 2.6.1.42, 2.6.1.6, 2.6.1.67
   2-Oxoglutarate + L-Leucine <-> L-Glutamate + 4MOP  (cytosol)
   Genes: ilvE

4. (S)-3-Hydroxyisobutyryl-CoA hydro-lyase, EC 4.2.1.17
   H2O + Methacrylyl-CoA <-> (S)-3-Hydroxyisobutyryl-CoA  (cytosol)
   Genes: MSWHS_RS12420

5. (2S,3S)-3-Hydroxy-2-methylbutanoyl-CoA hydro-liase, EC 4.2.1.17
   2-methyl-3-hydroxy-butyryl-CoA <-> H2O + Tiglyl-CoA  (cytosol)
   Genes: MSWHS_RS12420

Genes: ilvE, MSWHS_RS12420

Subsystem: Valine, leucine and isoleucine degradation